Peaxi162Scf00330g00006 targets (part 1 of 2)
Petunia axillaris, PlantRegMap

Method: promoter scan with the factor's binding motif, no further support

Genes with the motif in their promoter (2199):
Peaxi162Scf00191g01425, Peaxi162Scf00011t00036, Peaxi162Scf00147g00312, Peaxi162Scf00128g01773, Peaxi162Scf00670g00025, Peaxi162Scf00222g00314, Peaxi162Scf00160g00624, Peaxi162Scf00165g00119, Peaxi162Scf00013g01119, Peaxi162Scf00084g00063, Peaxi162Scf00710g00414, Peaxi162Scf00126g00012, Peaxi162Scf00232g01121, Peaxi162Scf01123g00003, Peaxi162Scf00732g00251, Peaxi162Scf00146g00049, Peaxi162Scf00188g00538, Peaxi162Scf00001g01310, Peaxi162Scf00011t00319, Peaxi162Scf00921g00136, Peaxi162Scf00155g00022, Peaxi162Scf00171g00243, Peaxi162Scf00121g00048, Peaxi162Scf00174g00222, Peaxi162Scf00011t00034,
Peaxi162Scf00406g00240, Peaxi162Scf00037g00136, Peaxi162Scf00016g00161, Peaxi162Scf00207g00148, Peaxi162Scf01051g00019, Peaxi162Scf00021g00312, Peaxi162Scf00816g00023, Peaxi162Scf00677g00223, Peaxi162Scf00014g01621, Peaxi162Scf00247g00515, Peaxi162Scf00750g00057, Peaxi162Scf00177g00117, Peaxi162Scf00114g00110, Peaxi162Scf00045g02039, Peaxi162Scf00680g00118, Peaxi162Scf00700g00725, Peaxi162Scf00427g00516, Peaxi162Scf00011t00310, Peaxi162Scf00089g01020, Peaxi162Scf00264g00513, Peaxi162Scf00022g00015, Peaxi162Scf00131g00415, Peaxi162Scf00011t00033, Peaxi162Scf00028g01110, Peaxi162Scf00467g00811,
Peaxi162Scf00038g01947, Peaxi162Scf00588g01011, Peaxi162Scf00995g00325, Peaxi162Scf00174g00103, Peaxi162Scf00037g00921, Peaxi162Scf00329g00939, Peaxi162Scf00362g00088, Peaxi162Scf00253g01511, Peaxi162Scf00013g00025, Peaxi162Scf00131g00029, Peaxi162Scf00684g00573, Peaxi162Scf01315g00114, Peaxi162Scf00032g00147, Peaxi162Scf00394g00617, Peaxi162Scf00638g00024, Peaxi162Scf01054g00014, Peaxi162Scf00129g01661, Peaxi162Scf00093g00047, Peaxi162Scf00194g00218, Peaxi162Scf00037g00185, Peaxi162Scf00623g00056, Peaxi162Scf00301g00122, Peaxi162Scf01211g00135, Peaxi162Scf00114g00043, Peaxi162Scf00038g00329,
Peaxi162Scf00102g01220, Peaxi162Scf00172g00071, Peaxi162Scf00152g00725, Peaxi162Scf00249g00712, Peaxi162Scf00030g00023, Peaxi162Scf01058g00161, Peaxi162Scf00596g00036, Peaxi162Scf00313g00055, Peaxi162Scf00179g00527, Peaxi162Scf00582g00016, Peaxi162Scf00292g00054, Peaxi162Scf00194g00091, Peaxi162Scf01604g00117, Peaxi162Scf00184g00079, Peaxi162Scf00643g00641, Peaxi162Scf00338g00218, Peaxi162Scf00019g00188, Peaxi162Scf00634t00031, Peaxi162Scf00921g00138, Peaxi162Scf00403g00031, Peaxi162Scf00015g00042, Peaxi162Scf00584g00022, Peaxi162Scf00458g00014, Peaxi162Scf00129g00149, Peaxi162Scf00376g00832,
Peaxi162Scf00515g00516, Peaxi162Scf00517g00043, Peaxi162Scf00940g00038, Peaxi162Scf00226g00416, Peaxi162Scf00089g00243, Peaxi162Scf00025g00051, Peaxi162Scf00772g00016, Peaxi162Scf00369g00089, Peaxi162Scf00564g00007, Peaxi162Scf00788g00110, Peaxi162Scf01208g00017, Peaxi162Scf00052g00819, Peaxi162Scf00578g00525, Peaxi162Scf00225g00057, Peaxi162Scf00032g00125, Peaxi162Scf00611g00222, Peaxi162Scf00227g00013, Peaxi162Scf00271g00728, Peaxi162Scf00011g00241, Peaxi162Scf00211g00235, Peaxi162Scf00074g01831, Peaxi162Scf00115g00007, Peaxi162Scf01192g00316, Peaxi162Scf00756g00043, Peaxi162Scf00564g00315,
Peaxi162Scf00580g00110, Peaxi162Scf01011g00213, Peaxi162Scf00149g00918, Peaxi162Scf00188g01013, Peaxi162Scf01340g00019, Peaxi162Scf00484g00214, Peaxi162Scf00300g00123, Peaxi162Scf00296g00035, Peaxi162Scf00356g00031, Peaxi162Scf01181g00016, Peaxi162Scf00274g00082, Peaxi162Scf00056g00139, Peaxi162Scf00202g01112, Peaxi162Scf00034g00012, Peaxi162Scf00218g00063, Peaxi162Scf00064g00135, Peaxi162Scf00303g00058, Peaxi162Scf00087g00130, Peaxi162Scf00128g01229, Peaxi162Scf00015g00532, Peaxi162Scf00370g00117, Peaxi162Scf00228g00112, Peaxi162Scf00062g01920, Peaxi162Scf00300g00843, Peaxi162Scf00117g01729,
Peaxi162Scf00054g01110, Peaxi162Scf00271g00518, Peaxi162Scf00689g00118, Peaxi162Scf00329g00031, Peaxi162Scf00056g00120, Peaxi162Scf00402g00816, Peaxi162Scf00889g00224, Peaxi162Scf01110g00217, Peaxi162Scf00284g00073, Peaxi162Scf00599g00049, Peaxi162Scf00150g00079, Peaxi162Scf00474g00216, Peaxi162Scf01161g00121, Peaxi162Scf00165g01722, Peaxi162Scf00016g01220, Peaxi162Scf00150g10111, Peaxi162Scf00828g00316, Peaxi162Scf00687g00057, Peaxi162Scf00006g00353, Peaxi162Scf00783g00325, Peaxi162Scf01290g00244, Peaxi162Scf00000g04013, Peaxi162Scf00428g00317, Peaxi162Scf00062g00074, Peaxi162Scf00016g02622,
Peaxi162Scf00100g00024, Peaxi162Scf00014g00126, Peaxi162Scf00445g01021, Peaxi162Scf00350g00058, Peaxi162Scf00337g00622, Peaxi162Scf00700g00626, Peaxi162Scf00434g00017, Peaxi162Scf00064g01128, Peaxi162Scf00404g00102, Peaxi162Scf00938g00429, Peaxi162Scf00065g01429, Peaxi162Scf00585g00810, Peaxi162Scf00420g00827, Peaxi162Scf00362g00435, Peaxi162Scf00463g00317, Peaxi162Scf00074g10019, Peaxi162Scf00290g00615, Peaxi162Scf00606g00073, Peaxi162Scf00264g00118, Peaxi162Scf00024g00035, Peaxi162Scf00534t00011, Peaxi162Scf00540g00015, Peaxi162Scf00121g01412, Peaxi162Scf00025g02432, Peaxi162Scf01086g00015,
Peaxi162Scf00461g00116, Peaxi162Scf00604g00424, Peaxi162Scf00115g00062, Peaxi162Scf00017g02211, Peaxi162Scf00038g00043, Peaxi162Scf00110g00161, Peaxi162Scf00107g01320, Peaxi162Scf00268g00614, Peaxi162Scf00461g00057, Peaxi162Scf00840g00421, Peaxi162Scf00610g00120, Peaxi162Scf00154g00718, Peaxi162Scf00327g00912, Peaxi162Scf00966g00004, Peaxi162Scf00419g00061, Peaxi162Scf00207g01375, Peaxi162Scf00679g00133, Peaxi162Scf00345g00810, Peaxi162Scf00207g00633, Peaxi162Scf00111g01465, Peaxi162Scf00284g00016, Peaxi162Scf00302g00313, Peaxi162Scf00615g00011, Peaxi162Scf00385g00810, Peaxi162Scf00714g00334,
Peaxi162Scf00055g00143, Peaxi162Scf00045g00024, Peaxi162Scf00177g00215, Peaxi162Scf00205g00218, Peaxi162Scf00064g00141, Peaxi162Scf00106g01317, Peaxi162Scf01064g00262, Peaxi162Scf00583g00046, Peaxi162Scf00380t00011, Peaxi162Scf00002g00017, Peaxi162Scf00050g00119, Peaxi162Scf00798g00322, Peaxi162Scf00152g00164, Peaxi162Scf00798g00027, Peaxi162Scf00745g00320, Peaxi162Scf00519g00425, Peaxi162Scf00185g01125, Peaxi162Scf03634g00002, Peaxi162Scf00424g00516, Peaxi162Scf01662g00008, Peaxi162Scf00836g00219, Peaxi162Scf00451g00421, Peaxi162Scf00177g00112, Peaxi162Scf00052g02118, Peaxi162Scf00071g00913,
Peaxi162Scf00010g00342, Peaxi162Scf00115g00102, Peaxi162Scf00045g00413, Peaxi162Scf00005g04018, Peaxi162Scf00268g01423, Peaxi162Scf00744g00347, Peaxi162Scf00357g00017, Peaxi162Scf00126g00141, Peaxi162Scf00483g00211, Peaxi162Scf00110g00122, Peaxi162Scf00272g00222, Peaxi162Scf00272g00061, Peaxi162Scf00136g01811, Peaxi162Scf00038g01033, Peaxi162Scf01313g00009, Peaxi162Scf01347g00012, Peaxi162Scf00006g00088, Peaxi162Scf00212g00616, Peaxi162Scf01112g00134, Peaxi162Scf00435g01211, Peaxi162Scf00215g00412, Peaxi162Scf00689g00417, Peaxi162Scf00151g00811, Peaxi162Scf00020g00139, Peaxi162Scf00013g03442,
Peaxi162Scf00023g01027, Peaxi162Scf00102g01717, Peaxi162Scf00103g00041, Peaxi162Scf00964g00113, Peaxi162Scf00304g01018, Peaxi162Scf00000g02711, Peaxi162Scf00268g01424, Peaxi162Scf00120g00024, Peaxi162Scf00068g01814, Peaxi162Scf00036g02020, Peaxi162Scf00001g34002, Peaxi162Scf00222g00001, Peaxi162Scf00165g01320, Peaxi162Scf00347g01016, Peaxi162Scf01213g00003, Peaxi162Scf00585g00317, Peaxi162Scf00166g00328, Peaxi162Scf00998g00028, Peaxi162Scf01052g00023, Peaxi162Scf00420g00346, Peaxi162Scf00682g00009, Peaxi162Scf00120g00517, Peaxi162Scf00205g01218, Peaxi162Scf00904g00463, Peaxi162Scf00067g00621,
Peaxi162Scf01393g00017, Peaxi162Scf00475g00516, Peaxi162Scf00013g00839, Peaxi162Scf00584g00013, Peaxi162Scf00121g02445, Peaxi162Scf00445g00079, Peaxi162Scf00504g00017, Peaxi162Scf01209g00012, Peaxi162Scf00440g00034, Peaxi162Scf00755g00012, Peaxi162Scf00152g00731, Peaxi162Scf00045g01334, Peaxi162Scf00025g02217, Peaxi162Scf00074g00733, Peaxi162Scf00047g01540, Peaxi162Scf00535g00046, Peaxi162Scf00130g00112, Peaxi162Scf00333g00017, Peaxi162Scf00549g00222, Peaxi162Scf00289g00118, Peaxi162Scf00008g03420, Peaxi162Scf00007g00033, Peaxi162Scf00032g02319, Peaxi162Scf01038g00134, Peaxi162Scf00541g00048,
Peaxi162Scf00349g00063, Peaxi162Scf03393g00003, Peaxi162Scf00058g02613, Peaxi162Scf00033g01917, Peaxi162Scf00485g00132, Peaxi162Scf00088g01025, Peaxi162Scf01176g00011, Peaxi162Scf00332g00771, Peaxi162Scf00786g00321, Peaxi162Scf00348g00129, Peaxi162Scf00599g00711, Peaxi162Scf00562g00411, Peaxi162Scf00779g00018, Peaxi162Scf01261g00136, Peaxi162Scf00074g00545, Peaxi162Scf00535t00001, Peaxi162Scf00714g00514, Peaxi162Scf00366g00019, Peaxi162Scf00821g00312, Peaxi162Scf00098g00068, Peaxi162Scf00431g00411, Peaxi162Scf00156g00617, Peaxi162Scf00984g10024, Peaxi162Scf00327g00116, Peaxi162Scf00008g00012,
Peaxi162Scf00401g00030, Peaxi162Scf00009g00047, Peaxi162Scf00115g01116, Peaxi162Scf00068g00074, Peaxi162Scf00929g00314, Peaxi162Scf00003g02445, Peaxi162Scf00052g01813, Peaxi162Scf00384g00008, Peaxi162Scf00993g00120, Peaxi162Scf00015g00065, Peaxi162Scf00062g01418, Peaxi162Scf00469g00224, Peaxi162Scf00072g00087, Peaxi162Scf00092g00221, Peaxi162Scf00088g00013, Peaxi162Scf00541g00117, Peaxi162Scf00058g02711, Peaxi162Scf00132g00074, Peaxi162Scf00503g00419, Peaxi162Scf00329g00616, Peaxi162Scf00016g03427, Peaxi162Scf00011g01619, Peaxi162Scf00012g00269, Peaxi162Scf00225g00024, Peaxi162Scf00188g01347,
Peaxi162Scf00074g00056, Peaxi162Scf57094g00002, Peaxi162Scf00070g00315, Peaxi162Scf00901g00321, Peaxi162Scf00195g00836, Peaxi162Scf00222g00238, Peaxi162Scf00642g00038, Peaxi162Scf00092g00020, Peaxi162Scf00105g01417, Peaxi162Scf00921g00257, Peaxi162Scf00207g00949, Peaxi162Scf01735g00010, Peaxi162Scf00200g00310, Peaxi162Scf02133g00004, Peaxi162Scf02754g00013, Peaxi162Scf00122g01719, Peaxi162Scf00062g01025, Peaxi162Scf00740g10015, Peaxi162Scf01447g00022, Peaxi162Scf00003g04533, Peaxi162Scf00241g00117, Peaxi162Scf00442g00819, Peaxi162Scf00684g00210, Peaxi162Scf00147g00083, Peaxi162Scf00074g00138,
Peaxi162Scf00252g00068, Peaxi162Scf00818g00045, Peaxi162Scf00258g00920, Peaxi162Scf00125g01318, Peaxi162Scf00487g00313, Peaxi162Scf01132g00319, Peaxi162Scf00001g01039, Peaxi162Scf01281g00001, Peaxi162Scf00282g00516, Peaxi162Scf00003g01632, Peaxi162Scf01352g00021, Peaxi162Scf00128g00723, Peaxi162Scf00828g00210, Peaxi162Scf00724g00004, Peaxi162Scf01158g00042, Peaxi162Scf00178g00615, Peaxi162Scf00454g00328, Peaxi162Scf00525g00059, Peaxi162Scf00854g00214, Peaxi162Scf00042g02521, Peaxi162Scf00203g00069, Peaxi162Scf00309g00011, Peaxi162Scf00821g00315, Peaxi162Scf01464g00027, Peaxi162Scf00342g00928,
Peaxi162Scf00198g00516, Peaxi162Scf00152g00533, Peaxi162Scf00740g00124, Peaxi162Scf00362g00133, Peaxi162Scf00171g00248, Peaxi162Scf00519g00056, Peaxi162Scf00089g00639, Peaxi162Scf00998g00025, Peaxi162Scf00641g00419, Peaxi162Scf00060g00620, Peaxi162Scf00187g01510, Peaxi162Scf00406g00011, Peaxi162Scf01578g00018, Peaxi162Scf00075g02123, Peaxi162Scf01242g00032, Peaxi162Scf00046g00533, Peaxi162Scf00391g00008, Peaxi162Scf01350g00018, Peaxi162Scf00860g00017, Peaxi162Scf00643t00031, Peaxi162Scf00044g00125, Peaxi162Scf00021g01312, Peaxi162Scf00020g00731, Peaxi162Scf00021g01715, Peaxi162Scf00011g00238,
Peaxi162Scf00025g10312, Peaxi162Scf00452g00122, Peaxi162Scf01312g00019, Peaxi162Scf01068g00314, Peaxi162Scf03974g00003, Peaxi162Scf00011t00039, Peaxi162Scf00125g01324, Peaxi162Scf00189g00052, Peaxi162Scf00003g03954, Peaxi162Scf00020g01713, Peaxi162Scf00075g01212, Peaxi162Scf00352g00047, Peaxi162Scf00426g00011, Peaxi162Scf00076g01032, Peaxi162Scf00091g00412, Peaxi162Scf00673g00224, Peaxi162Scf00166g00344, Peaxi162Scf00084g00168, Peaxi162Scf00259g00126, Peaxi162Scf00101t00151, Peaxi162Scf00052g00337, Peaxi162Scf00141g00331, Peaxi162Scf00064g01527, Peaxi162Scf00599g00043, Peaxi162Scf00016g00938,
Peaxi162Scf00417g01341, Peaxi162Scf00371g00510, Peaxi162Scf03254g00008, Peaxi162Scf00121g02010, Peaxi162Scf00373g00310, Peaxi162Scf00978g00214, Peaxi162Scf00769g00003, Peaxi162Scf00281g00064, Peaxi162Scf00532g00051, Peaxi162Scf00827g00032, Peaxi162Scf00421g00712, Peaxi162Scf00124g00812, Peaxi162Scf00970g00114, Peaxi162Scf01035g00220, Peaxi162Scf00074g01619, Peaxi162Scf00335g01514, Peaxi162Scf00068g00075, Peaxi162Scf00688g00314, Peaxi162Scf00102g01634, Peaxi162Scf00129g00636, Peaxi162Scf00460g00052, Peaxi162Scf01340g00219, Peaxi162Scf00362g00832, Peaxi162Scf00073g00717, Peaxi162Scf00090g02114,
Peaxi162Scf00089g01345, Peaxi162Scf00362g00342, Peaxi162Scf00003g02046, Peaxi162Scf00113g00085, Peaxi162Scf00993g00028, Peaxi162Scf00032g00017, Peaxi162Scf00045g01628, Peaxi162Scf00692g00121, Peaxi162Scf00238g00037, Peaxi162Scf00195g00824, Peaxi162Scf00177g00106, Peaxi162Scf00100g00724, Peaxi162Scf00516g00521, Peaxi162Scf01514g00022, Peaxi162Scf02133g00016, Peaxi162Scf00382g00052, Peaxi162Scf00092g00321, Peaxi162Scf00732g00317, Peaxi162Scf00332g00426, Peaxi162Scf00451g00046, Peaxi162Scf00317g00022, Peaxi162Scf00003g00107, Peaxi162Scf00281g00094, Peaxi162Scf00149g00075, Peaxi162Scf00084g01116,
Peaxi162Scf00226g00411, Peaxi162Scf01347g00135, Peaxi162Scf00007g01310, Peaxi162Scf00381g00037, Peaxi162Scf00003g04426, Peaxi162Scf00373g01416, Peaxi162Scf00713g00620, Peaxi162Scf00616g00015, Peaxi162Scf00188g01332, Peaxi162Scf00017g02118, Peaxi162Scf00349g00038, Peaxi162Scf00253g00318, Peaxi162Scf00417t00131, Peaxi162Scf00054g01715, Peaxi162Scf00057g00006, Peaxi162Scf00010g00362, Peaxi162Scf00177g01230, Peaxi162Scf00411g00710, Peaxi162Scf00175g01036, Peaxi162Scf00133g00128, Peaxi162Scf00041g01015, Peaxi162Scf00254g00018, Peaxi162Scf00258g00009, Peaxi162Scf00179g01114, Peaxi162Scf00000g76017,
Peaxi162Scf00204g00312, Peaxi162Scf00032g00018, Peaxi162Scf00053g00528, Peaxi162Scf00768g00513, Peaxi162Scf00198g01120, Peaxi162Scf00302g00312, Peaxi162Scf00314g00029, Peaxi162Scf00303g00043, Peaxi162Scf00328g00051, Peaxi162Scf00286g01045, Peaxi162Scf00025g00276, Peaxi162Scf00382g00059, Peaxi162Scf00362g00138, Peaxi162Scf00067g00626, Peaxi162Scf00004g00458, Peaxi162Scf00021g00313, Peaxi162Scf00009g00021, Peaxi162Scf01082g00313, Peaxi162Scf00385g01219, Peaxi162Scf01026g00260, Peaxi162Scf00790g00017, Peaxi162Scf00042g00059, Peaxi162Scf00192g00041, Peaxi162Scf00038g01715, Peaxi162Scf00845g00120,
Peaxi162Scf01169g00018, Peaxi162Scf00175g00122, Peaxi162Scf00365g00028, Peaxi162Scf00138g00032, Peaxi162Scf00067g00026, Peaxi162Scf00312g00727, Peaxi162Scf00164g00155, Peaxi162Scf00022g01210, Peaxi162Scf00386g00313, Peaxi162Scf00020g00327, Peaxi162Scf00976g00315, Peaxi162Scf00786g00445, Peaxi162Scf00559g00009, Peaxi162Scf01290g00247, Peaxi162Scf00329g00945, Peaxi162Scf00152g00930, Peaxi162Scf01003g10013, Peaxi162Scf00841g00024, Peaxi162Scf00253g00913, Peaxi162Scf00560g00736, Peaxi162Scf00003g00459, Peaxi162Scf00500g00714, Peaxi162Scf00074g00527, Peaxi162Scf00016g02127, Peaxi162Scf00021g00213,
Peaxi162Scf00684g00554, Peaxi162Scf00136g00058, Peaxi162Scf00033g00215, Peaxi162Scf00003g04026, Peaxi162Scf00068g02119, Peaxi162Scf00206g00046, Peaxi162Scf00083g01718, Peaxi162Scf00111g00631, Peaxi162Scf00081g01320, Peaxi162Scf00732g00434, Peaxi162Scf00469g00724, Peaxi162Scf00658g00730, Peaxi162Scf00454g00229, Peaxi162Scf00203g00044, Peaxi162Scf00611g00220, Peaxi162Scf00589g00112, Peaxi162Scf00294g00916, Peaxi162Scf00136g02012, Peaxi162Scf00282g00328, Peaxi162Scf00102g00519, Peaxi162Scf00071g01147, Peaxi162Scf00027g00138, Peaxi162Scf00774g00021, Peaxi162Scf74945g00001, Peaxi162Scf00434g00743,
Peaxi162Scf00610g00314, Peaxi162Scf00119g00073, Peaxi162Scf00685g00082, Peaxi162Scf00152g00093, Peaxi162Scf00813g00002, Peaxi162Scf00571g00524, Peaxi162Scf00269g00121, Peaxi162Scf00367g00726, Peaxi162Scf00196g00048, Peaxi162Scf00088g01510, Peaxi162Scf00174g00026, Peaxi162Scf00714g00019, Peaxi162Scf00045g02127, Peaxi162Scf00134g00189, Peaxi162Scf00768g00114, Peaxi162Scf00120g00212, Peaxi162Scf00064g00736, Peaxi162Scf00353g00736, Peaxi162Scf00047g00443, Peaxi162Scf00816g00014, Peaxi162Scf00064g00829, Peaxi162Scf00714g00057, Peaxi162Scf00207g00618, Peaxi162Scf00011t00315, Peaxi162Scf00035g00711,
Peaxi162Scf00160g01636, Peaxi162Scf00207g01549, Peaxi162Scf00424g00110, Peaxi162Scf01123g00234, Peaxi162Scf00228g00735, Peaxi162Scf01070g00226, Peaxi162Scf00401g00037, Peaxi162Scf00062g00919, Peaxi162Scf00042g00119, Peaxi162Scf00021g00139, Peaxi162Scf00450g00422, Peaxi162Scf00011t00318, Peaxi162Scf00299g00549, Peaxi162Scf00324g00720, Peaxi162Scf00390g00216, Peaxi162Scf00207g01214, Peaxi162Scf00348g00014, Peaxi162Scf00207g00623, Peaxi162Scf75650g00004, Peaxi162Scf00952g00031, Peaxi162Scf00155g00910, Peaxi162Scf00007g00431, Peaxi162Scf00003g03543, Peaxi162Scf00164g00613, Peaxi162Scf00565g00047,
Peaxi162Scf00351g00108, Peaxi162Scf00006g00317, Peaxi162Scf00006g00333, Peaxi162Scf00788g00013, Peaxi162Scf00078t00091, Peaxi162Scf00937g00119, Peaxi162Scf00658g00636, Peaxi162Scf00119g00811, Peaxi162Scf00209g00515, Peaxi162Scf00345t00061, Peaxi162Scf00084g00925, Peaxi162Scf00035g02214, Peaxi162Scf01143g00003, Peaxi162Scf00610g00347, Peaxi162Scf00089g01341, Peaxi162Scf01113g00013, Peaxi162Scf01662g00116, Peaxi162Scf00285g00926, Peaxi162Scf01221g00042, Peaxi162Scf00394g00072, Peaxi162Scf00683g00032, Peaxi162Scf00495g00121, Peaxi162Scf00077g00034, Peaxi162Scf01192g00318, Peaxi162Scf01073g00115,
Peaxi162Scf00003g05368, Peaxi162Scf00716g00019, Peaxi162Scf00096g01721, Peaxi162Scf00007g00122, Peaxi162Scf00064g01121, Peaxi162Scf00038g01118, Peaxi162Scf00034g00011, Peaxi162Scf00834g00013, Peaxi162Scf00268g01015, Peaxi162Scf01192g00317, Peaxi162Scf00041g00213, Peaxi162Scf00904g00467, Peaxi162Scf00839g00210, Peaxi162Scf00369g00812, Peaxi162Scf00385g00415, Peaxi162Scf00314g00529, Peaxi162Scf00568g00528, Peaxi162Scf00074g01820, Peaxi162Scf00261g01010, Peaxi162Scf00088g01715, Peaxi162Scf00050g01612, Peaxi162Scf00002g00024, Peaxi162Scf00931g00036, Peaxi162Scf00129g00539, Peaxi162Scf00258g00128,
Peaxi162Scf00126g00101, Peaxi162Scf00074g00019, Peaxi162Scf00751g00214, Peaxi162Scf00127g00015, Peaxi162Scf00966g00411, Peaxi162Scf00357g00088, Peaxi162Scf01116g00015, Peaxi162Scf00815t00031, Peaxi162Scf00021g00117, Peaxi162Scf00002g02318, Peaxi162Scf00269g00088, Peaxi162Scf00827g00414, Peaxi162Scf00412t00021, Peaxi162Scf00124g00147, Peaxi162Scf00389g00082, Peaxi162Scf00878g00327, Peaxi162Scf00522t00021, Peaxi162Scf00096g01841, Peaxi162Scf00128g00725, Peaxi162Scf00015g00230, Peaxi162Scf00015g00162, Peaxi162Scf00366g00014, Peaxi162Scf00811g00013, Peaxi162Scf01517g00007, Peaxi162Scf00251g01128,
Peaxi162Scf00195g00519, Peaxi162Scf00583g00215, Peaxi162Scf00128g00833, Peaxi162Scf00045g01535, Peaxi162Scf00117g00113, Peaxi162Scf00820g00017, Peaxi162Scf00528g00022, Peaxi162Scf00060g01112, Peaxi162Scf00628g00516, Peaxi162Scf00516g00012, Peaxi162Scf00235g00829, Peaxi162Scf00293g00112, Peaxi162Scf00076g00111, Peaxi162Scf00191g01424, Peaxi162Scf00855g00228, Peaxi162Scf01294g00025, Peaxi162Scf00002g02319, Peaxi162Scf00016g01334, Peaxi162Scf01333g10014, Peaxi162Scf00004g04618, Peaxi162Scf00087g02224, Peaxi162Scf00039g01017, Peaxi162Scf01035g00005, Peaxi162Scf00302g01418, Peaxi162Scf00095g00719,
Peaxi162Scf01329g00020, Peaxi162Scf00195g01214, Peaxi162Scf00051g00732, Peaxi162Scf00186g01713, Peaxi162Scf00270g00915, Peaxi162Scf01161g00329, Peaxi162Scf00472g00222, Peaxi162Scf00069t00221, Peaxi162Scf00680g00057, Peaxi162Scf00012g00008, Peaxi162Scf00224g00119, Peaxi162Scf00074g00622, Peaxi162Scf00089g00431, Peaxi162Scf00915g00250, Peaxi162Scf00015g00825, Peaxi162Scf00620g00012, Peaxi162Scf00305g00034, Peaxi162Scf00362g00846, Peaxi162Scf00047g02226, Peaxi162Scf00700g00133, Peaxi162Scf00074g02040, Peaxi162Scf00329g00213, Peaxi162Scf00725g00019, Peaxi162Scf00030g02223, Peaxi162Scf00263t00081,
Peaxi162Scf00074g00136, Peaxi162Scf00914g00528, Peaxi162Scf00051g01111, Peaxi162Scf00019g00321, Peaxi162Scf00011t00317, Peaxi162Scf01533g00025, Peaxi162Scf00026g00275, Peaxi162Scf00320g00316, Peaxi162Scf00610g00021, Peaxi162Scf00228g00614, Peaxi162Scf00038g00247, Peaxi162Scf00119g01510, Peaxi162Scf00285g00929, Peaxi162Scf00332g00543, Peaxi162Scf00050g02023, Peaxi162Scf00357g00833, Peaxi162Scf00390g00527, Peaxi162Scf00285g00422, Peaxi162Scf00001g00056, Peaxi162Scf00007g02536, Peaxi162Scf00150g00912, Peaxi162Scf00325g00018, Peaxi162Scf00323g00817, Peaxi162Scf00211g00079, Peaxi162Scf00065g01121,
Peaxi162Scf00209g00325, Peaxi162Scf00073g02336, Peaxi162Scf00080g00521, Peaxi162Scf00186g00086, Peaxi162Scf00013g03427, Peaxi162Scf00180g00117, Peaxi162Scf00052g00323, Peaxi162Scf00101g00114, Peaxi162Scf00159g00123, Peaxi162Scf00128g01753, Peaxi162Scf00159g00112, Peaxi162Scf00316g00001, Peaxi162Scf00013g00036, Peaxi162Scf00449g00016, Peaxi162Scf00228g00224, Peaxi162Scf00171g00086, Peaxi162Scf01026g00019, Peaxi162Scf00321g00008, Peaxi162Scf00359g01116, Peaxi162Scf00038g02533, Peaxi162Scf00802g00025, Peaxi162Scf00688g00041, Peaxi162Scf00711t00051, Peaxi162Scf00663g00322, Peaxi162Scf00064g00534,
Peaxi162Scf00109g00087, Peaxi162Scf00003g00059, Peaxi162Scf00305g00089, Peaxi162Scf00177g01129, Peaxi162Scf00207g01231, Peaxi162Scf00016g02216, Peaxi162Scf00119g00016, Peaxi162Scf00216g00094, Peaxi162Scf00027g02811, Peaxi162Scf00106g00326, Peaxi162Scf00207g01130, Peaxi162Scf01158g00027, Peaxi162Scf00521g00512, Peaxi162Scf00264g00012, Peaxi162Scf00851g00031, Peaxi162Scf00362g00022, Peaxi162Scf00703g00011, Peaxi162Scf00195g01020, Peaxi162Scf00563g00416, Peaxi162Scf00744g00024, Peaxi162Scf00313g00712, Peaxi162Scf00423g00410, Peaxi162Scf00195g00124, Peaxi162Scf00079g01616, Peaxi162Scf00457g00318,
Peaxi162Scf00459g00510, Peaxi162Scf00360g00615, Peaxi162Scf00901g00035, Peaxi162Scf00904g00122, Peaxi162Scf00622t00001, Peaxi162Scf00235g00011, Peaxi162Scf00481g00003, Peaxi162Scf00700g00341, Peaxi162Scf00827g00042, Peaxi162Scf00045g00186, Peaxi162Scf00786g00326, Peaxi162Scf00038g01529, Peaxi162Scf00149g00518, Peaxi162Scf00033g01410, Peaxi162Scf01284g00019, Peaxi162Scf00015g00039, Peaxi162Scf00476g00623, Peaxi162Scf00647g00525, Peaxi162Scf00050g00169, Peaxi162Scf01157g00011, Peaxi162Scf00010g00153, Peaxi162Scf00179g00126, Peaxi162Scf00560g00627, Peaxi162Scf00164g01517, Peaxi162Scf00102g01550,
Peaxi162Scf00947g00116, Peaxi162Scf00451g00618, Peaxi162Scf00584g00015, Peaxi162Scf00323g00815, Peaxi162Scf00723g00423, Peaxi162Scf00096g00086, Peaxi162Scf00531g00022, Peaxi162Scf00457g00110, Peaxi162Scf00220g00211, Peaxi162Scf01139g00005, Peaxi162Scf00403g00114, Peaxi162Scf00094g01122, Peaxi162Scf00401g00329, Peaxi162Scf00084g01118, Peaxi162Scf00382g00086, Peaxi162Scf00374g00007, Peaxi162Scf00173g00520, Peaxi162Scf00521g00006, Peaxi162Scf01200g00027, Peaxi162Scf00070g00122, Peaxi162Scf00332g00431, Peaxi162Scf00404g00216, Peaxi162Scf00083g00513, Peaxi162Scf00189g00020, Peaxi162Scf00688g00013,
Peaxi162Scf00045g02523, Peaxi162Scf00122g00811, Peaxi162Scf00494g00412, Peaxi162Scf00159g00031, Peaxi162Scf00096g00416, Peaxi162Scf00271g00048, Peaxi162Scf00583g00020, Peaxi162Scf00422g00510, Peaxi162Scf00089g00072, Peaxi162Scf00715g00215, Peaxi162Scf00904g00131, Peaxi162Scf00169g00923, Peaxi162Scf00340g00061, Peaxi162Scf00299g00548, Peaxi162Scf00362g00532, Peaxi162Scf00287g01628, Peaxi162Scf00240g01429, Peaxi162Scf00581g00063, Peaxi162Scf00074g00078, Peaxi162Scf00105g00059, Peaxi162Scf00408g00833, Peaxi162Scf00714g00618, Peaxi162Scf00524g00619, Peaxi162Scf68293g00001, Peaxi162Scf00102g00108,
Peaxi162Scf00584g00014, Peaxi162Scf00098g01531, Peaxi162Scf00274g00438, Peaxi162Scf00452g00123, Peaxi162Scf01169g00016, Peaxi162Scf01298g00002, Peaxi162Scf00090g00813, Peaxi162Scf00025g03227, Peaxi162Scf00285g00052, Peaxi162Scf00915g00253, Peaxi162Scf01274g00012, Peaxi162Scf00445g00513, Peaxi162Scf00032g00026, Peaxi162Scf00137g00910, Peaxi162Scf00380g01015, Peaxi162Scf01090g00122, Peaxi162Scf00137g00151, Peaxi162Scf00064g01525, Peaxi162Scf00582g00017, Peaxi162Scf00016g01129, Peaxi162Scf00024g01310, Peaxi162Scf00529g00814, Peaxi162Scf00898g00011, Peaxi162Scf00141g00095, Peaxi162Scf00028g00051,
Peaxi162Scf00207g01345, Peaxi162Scf00191g01322, Peaxi162Scf00777g00053, Peaxi162Scf01041g00110, Peaxi162Scf00944g00154, Peaxi162Scf00203g01110, Peaxi162Scf00008g02131, Peaxi162Scf00166g00910, Peaxi162Scf00064g00737, Peaxi162Scf01194g00010, Peaxi162Scf00428g01027, Peaxi162Scf00098g00079, Peaxi162Scf00073g02342, Peaxi162Scf00392g00419, Peaxi162Scf00041g00061, Peaxi162Scf00253g00073, Peaxi162Scf00828g00024, Peaxi162Scf00039g01120, Peaxi162Scf01544g00020, Peaxi162Scf00202g00001, Peaxi162Scf00540g00137, Peaxi162Scf00270g00098, Peaxi162Scf00288g00814, Peaxi162Scf00145g00187, Peaxi162Scf00076g00222,
Peaxi162Scf00003g05340, Peaxi162Scf00751g00316, Peaxi162Scf00648g00221, Peaxi162Scf00328g00414, Peaxi162Scf00122g02520, Peaxi162Scf01178g00016, Peaxi162Scf00891g00123, Peaxi162Scf00651g00210, Peaxi162Scf00098g00012, Peaxi162Scf00160g01328, Peaxi162Scf00044g02012, Peaxi162Scf00031g02115, Peaxi162Scf00677g10012, Peaxi162Scf00026g03217, Peaxi162Scf00228g00225, Peaxi162Scf00158g00095, Peaxi162Scf00803g00118, Peaxi162Scf00401g00338, Peaxi162Scf00004g03921, Peaxi162Scf00096g01718, Peaxi162Scf00083g00087, Peaxi162Scf00102g00734, Peaxi162Scf00083g01811, Peaxi162Scf00030g00012, Peaxi162Scf00033g00292,
Peaxi162Scf00829g00016, Peaxi162Scf00021g00626, Peaxi162Scf00673g00027, Peaxi162Scf00397g00016, Peaxi162Scf00050g02418, Peaxi162Scf00620g00539, Peaxi162Scf00919g00047, Peaxi162Scf01607g00114, Peaxi162Scf00003g00116, Peaxi162Scf00037g00923, Peaxi162Scf00130g00726, Peaxi162Scf00398g00912, Peaxi162Scf00074g00076, Peaxi162Scf00047g00132, Peaxi162Scf00438g00511, Peaxi162Scf00803g00219, Peaxi162Scf00271g00038, Peaxi162Scf00418t00001, Peaxi162Scf00024g00315, Peaxi162Scf00387g00210, Peaxi162Scf00129g00014, Peaxi162Scf00627g00008, Peaxi162Scf00352g00718, Peaxi162Scf00117g00017, Peaxi162Scf00169g00412,
Peaxi162Scf00692g00525, Peaxi162Scf00011g01538, Peaxi162Scf00747g00011, Peaxi162Scf00817g00023, Peaxi162Scf00204t00031, Peaxi162Scf00129g00057, Peaxi162Scf00596g00614, Peaxi162Scf00011g00065, Peaxi162Scf00972g00045, Peaxi162Scf00747g00121, Peaxi162Scf00901g00111, Peaxi162Scf00452g00331, Peaxi162Scf00175g00436, Peaxi162Scf01600g00016, Peaxi162Scf00003g00312, Peaxi162Scf00013g00006, Peaxi162Scf00010g00517, Peaxi162Scf00129g00135, Peaxi162Scf00683g00031, Peaxi162Scf00330g01221, Peaxi162Scf00003g01335, Peaxi162Scf00344g00092, Peaxi162Scf00016t00121, Peaxi162Scf00235g00064, Peaxi162Scf00098g00710,
Peaxi162Scf00401g00087, Peaxi162Scf01194g00140, Peaxi162Scf00030g00817, Peaxi162Scf00039g01234, Peaxi162Scf00818g00123, Peaxi162Scf00285g00224, Peaxi162Scf00001g00002, Peaxi162Scf00102g01347, Peaxi162Scf00262g00012, Peaxi162Scf00774g00122, Peaxi162Scf01305g00027, Peaxi162Scf00120g00088, Peaxi162Scf00389g00919, Peaxi162Scf00163g00217, Peaxi162Scf00096g01717, Peaxi162Scf00011t00321, Peaxi162Scf00026g00214, Peaxi162Scf00408g00320, Peaxi162Scf00588g00078, Peaxi162Scf02113g00020, Peaxi162Scf00429g00625, Peaxi162Scf00574g00092, Peaxi162Scf00688g00440, Peaxi162Scf00038g02032, Peaxi162Scf00166g00525
